EMBL GEMs Duodenibacillus massiliensis Marseille P2968: Methionine Metabolism
Organism: Duodenibacillus massiliensis Marseille P2968
8 reactions and 10 genes.
The model file names no subsystems; reactions are grouped by the subsystem or pathway that their identifiers have in BiGG, VMH, KEGG or MetaCyc, so a group may be only a fragment of its pathway.

1. Cystathionine b-lyase, EC 4.4.1.8
   L-Cystathionine + H2O → L-Homocysteine + Ammonium + Pyruvate  (cytosol)
   Genes: WP_074009590.1 or WP_084765930.1

2. Adenosylhomocysteinase, EC 3.3.1.1
   S-Adenosyl-L-homocysteine + H2O ⇌ Adenosine + L-Homocysteine  (cytosol)
   Genes: ahcY

3. Homocysteine S-methyltransferase, EC 2.1.1.10
   S-Adenosyl-L-methionine + L-Homocysteine → S-Adenosyl-L-homocysteine + H+ + L-Methionine  (cytosol)
   Genes: WP_074009990.1

4. Cytosine 5 methyltransferase, EC 2.1.1.37
   S-Adenosyl-L-methionine + Cytosine ⇌ S-Adenosyl-L-homocysteine + H+ + 5-Methylcytosine  (cytosol)

5. Methionine adenosyltransferase, EC 2.5.1.6
   ATP + H2O + L-Methionine → S-Adenosyl-L-methionine + Phosphate + Diphosphate  (cytosol)
   Genes: metK

6. Methionine oxidation (spontaneous)
   Hydrogen peroxide + L-Methionine → H2O + L-Methionine Sulfoxide  (cytosol)
   Genes: none (spontaneous)

7. L-methionine-S-oxide reductase, EC 1.8.4.14
   L-Methionine Sulfoxide + Reduced thioredoxin → H2O + L-Methionine + Oxidized thioredoxin  (cytosol)
   Genes: (WP_022373603.1 and NXF97_RS00890) or (WP_022373603.1 and NXF97_RS05360) or (trxA and NXF97_RS00890) or (trxA and NXF97_RS05360)

8. Methionine synthase, EC 2.1.1.13
   5-Methyltetrahydrofolate + L-Homocysteine → H+ + L-Methionine + 5,6,7,8-Tetrahydrofolate  (cytosol)
   Genes: WP_074010100.1

Genes: ahcY, WP_074009590.1, WP_084765930.1, WP_074009990.1, metK, WP_074010100.1, WP_022373603.1, NXF97_RS00890, NXF97_RS05360, trxA